EMBL GEMs Hyphomicrobium facile DSM 1565: Pentose phosphate pathway
Organism: Hyphomicrobium facile DSM 1565
8 reactions and 8 genes.
The model file names no subsystems; reactions are grouped by the subsystem or pathway that their identifiers have in BiGG, VMH, KEGG or MetaCyc, so a group may be only a fragment of its pathway.

1. Beta-D-Glucose-6-phosphate NADP+ 1-oxoreductase (G6PBDH), EC 1.1.1.49
   NADP+ + Beta D glucose 6 phosphate => 6-phospho-D-glucono-1,5-lactone + H+ + NADPH  (cytosol)
   Genes: WP_092867944.1

2. Glucose 6-phosphate dehydrogenase (G6PDH2r), EC 1.1.1.49
   D-Glucose 6-phosphate + NADP+ <=> 6-phospho-D-glucono-1,5-lactone + H+ + NADPH  (cytosol)
   Genes: WP_092867944.1

3. 6-phosphogluconolactonase (PGL), EC 3.1.1.31
   6-phospho-D-glucono-1,5-lactone + H2O => 6-Phospho-D-gluconate + H+  (cytosol)
   Genes: WP_092867943.1

4. Phosphogluconate dehydrogenase (GND), EC 1.1.1.44
   6-Phospho-D-gluconate + NADP+ => CO2 + NADPH + D-Ribulose 5-phosphate  (cytosol)
   Genes: WP_092868209.1

5. Ribulose 5-phosphate 3-epimerase (RPE), EC 5.1.3.1
   D-Ribulose 5-phosphate <=> D-Xylulose 5-phosphate  (cytosol)
   Genes: WP_092868615.1

6. Transketolase (TKT1), EC 2.2.1.1
   Alpha-D-Ribose 5-phosphate + D-Xylulose 5-phosphate <=> Glyceraldehyde 3-phosphate + Sedoheptulose 7-phosphate  (cytosol)
   Genes: WP_092867946.1 or WP_092869275.1

7. Transaldolase (TALA), EC 2.2.1.2
   Glyceraldehyde 3-phosphate + Sedoheptulose 7-phosphate <=> D-Erythrose 4-phosphate + D-Fructose 6-phosphate  (cytosol)
   Genes: WP_092867945.1 or WP_092868720.1

8. Transketolase (TKT2), EC 2.2.1.1
   D-Erythrose 4-phosphate + D-Xylulose 5-phosphate <=> D-Fructose 6-phosphate + Glyceraldehyde 3-phosphate  (cytosol)
   Genes: WP_092867946.1 or WP_092869275.1

Genes: WP_092867944.1, WP_092868209.1, WP_092867943.1, WP_092868615.1, WP_092867945.1, WP_092868720.1, WP_092867946.1, WP_092869275.1